Organism: Volvox carteri
Source: VcarteriCyc enzyme list, placed on PMN pathways by enzyme name (computationally predicted pathway/genome database)

Steps:
1. H+ + 2 pyruvate => (S)-2-acetolactate + CO2 (EC 2.2.1.6)
   enzyme: acetolactate synthase, encoded by Vocar.0001s0429, Vocar.0028s0041, Vocar.0008s0287
2. (S)-2-acetolactate + NADPH + H+ => (2R)-2,3-dihydroxy-3-methylbutanoate + NADP+ (EC 1.1.1.86)
   enzyme: (2R)-2,3-dihydroxy-3-methylbutanoate:NADP+ oxidoreductase (isomerizing), encoded by Vocar.0019s0039
3. (2R)-2,3-dihydroxy-3-methylbutanoate => 3-methyl-2-oxobutanoate + H2O (EC 4.2.1.9)
   enzyme: 2,3-dihydroxy-isovalerate dehydratase, encoded by Vocar.0047s0027
4. L-glutamate + 3-methyl-2-oxobutanoate <=> L-valine + 2-oxoglutarate (EC 2.6.1.42)
   no enzyme is linked to this step in the database
5. acetyl-CoA + 3-methyl-2-oxobutanoate + H2O => (2S)-2-isopropylmalate + coenzyme A + H+ (EC 2.3.3.13)
   enzyme: 2-isopropylmalate synthase, encoded by Vocar.0002s0642
6. (2S)-2-isopropylmalate <=> 2-isopropylmaleate + H2O (EC 4.2.1.33)
   enzyme: (2S)-2-isopropylmalate hydro-lyase (2-isopropylmaleate-forming), encoded by Vocar.0002s0682, Vocar.0024s0232
7. 2-isopropylmaleate + H2O <=> (2R,3S)-3-isopropylmalate (EC 4.2.1.33)
   enzyme: 3-isopropylmalate dehydratase, encoded by Vocar.0002s0682, Vocar.0024s0232
8. (2R,3S)-3-isopropylmalate + NAD+ => (2S)-2-isopropyl-3-oxosuccinate + NADH + H+ (EC 1.1.1.85)
   enzyme: 3-isopropylmalate dehydrogenase, encoded by Vocar.0003s0177
9. H+ + (2S)-2-isopropyl-3-oxosuccinate => 4-methyl-2-oxopentanoate + CO2 (spontaneous)
10. L-glutamate + 4-methyl-2-oxopentanoate <=> L-leucine + 2-oxoglutarate (EC 2.6.1.6, 2.6.1.42)
   enzyme: leucine transaminase, encoded by Vocar.0022s0226, Vocar.0026s0064, Vocar.0004s0472
11. L-threonine => (Z)-2-aminobutenoate + H2O
   enzyme: threonine deaminase, encoded by Vocar.0022s0076, Vocar.0001s1034, Vocar.0001s1036, Vocar.0001s0486, Vocar.0056s0021
12. (Z)-2-aminobutenoate => 2-iminobutanoate (spontaneous)
13. 2-iminobutanoate + H2O => 2-oxobutanoate + ammonium (EC 3.5.99.10; spontaneous)
   follows step 11
14. H+ + pyruvate + 2-oxobutanoate => (S)-2-aceto-2-hydroxybutanoate + CO2 (EC 2.2.1.6)
   no enzyme is linked to this step in the database
   follows step 11
15. H+ + (S)-2-aceto-2-hydroxybutanoate + NADPH => (R)-2,3-dihydroxy-3-methylpentanoate + NADP+ (EC 1.1.1.86)
   no enzyme is linked to this step in the database
16. (R)-2,3-dihydroxy-3-methylpentanoate => (3S)-3-methyl-2-oxopentanoate + H2O (EC 4.2.1.9)
   no enzyme is linked to this step in the database
17. L-glutamate + (3S)-3-methyl-2-oxopentanoate => L-isoleucine + 2-oxoglutarate (EC 2.6.1.42)
   no enzyme is linked to this step in the database

Genes (17): Vocar.0001s0429, Vocar.0028s0041, Vocar.0008s0287, Vocar.0019s0039, Vocar.0047s0027, Vocar.0002s0642, Vocar.0002s0682, Vocar.0024s0232, Vocar.0003s0177, Vocar.0022s0226, Vocar.0026s0064, Vocar.0004s0472, Vocar.0022s0076, Vocar.0001s1034, Vocar.0001s1036, Vocar.0001s0486, Vocar.0056s0021

This is the pathway superpathway of branched chain amino acid biosynthesis

Identifier: BRANCHED-CHAIN-AA-SYN-PWY
Synonyms: superpathway of L-leucine, L-valine, and L-isoleucine biosynthesis
Pathway class: Proteinogenic Amino Acid Biosynthesis
Sub-pathways: L-valine biosynthesis; L-isoleucine biosynthesis I (from threonine); L-leucine biosynthesis
Linked pathways: L-threonine -> L-threonine biosynthesis
Evidence in the reference record: computational
